Phenylalanine, tyrosine and tryptophan biosynthesis - Pedobacter gandavensis
KEGG pathway pgj00400
Organism: Pedobacter gandavensis (Prokaryotes > Bacteria > Bacteroidota > Pedobacter)
Genes are placed on KEGG's reference pathway by orthology. The organism may not use every step.
Class: Metabolism > Amino acid metabolism

## Tryptophan biosynthesis, chorismate => tryptophan (module M00023, complete in this genome)
1. Chorismate => Anthranilate. Chorismate + Ammonia <=> Anthranilate + Pyruvate + H2O (R00985, EC 4.1.3.27). Catalysed by anthranilate synthase component I: QG516_14075; anthranilate synthase component II: QG516_14070. Alternatively: Chorismate + L-Glutamine <=> Anthranilate + Pyruvate + L-Glutamate (R00986, EC 4.1.3.27). Catalysed by anthranilate synthase component I: QG516_14075; anthranilate synthase component II: QG516_14070.
2. Anthranilate <=> N-(5-Phospho-D-ribosyl)anthranilate. N-(5-Phospho-D-ribosyl)anthranilate + Diphosphate <=> Anthranilate + 5-Phospho-alpha-D-ribose 1-diphosphate (R01073, EC 2.4.2.18). Catalysed by anthranilate phosphoribosyltransferase: trpD (QG516_08720).
3. N-(5-Phospho-D-ribosyl)anthranilate <=> 1-(2-Carboxyphenylamino)-1-deoxy-D-ribulose 5-phosphate (R03509, EC 5.3.1.24). Catalysed by phosphoribosylanthranilate isomerase: QG516_08715.
4. 1-(2-Carboxyphenylamino)-1-deoxy-D-ribulose 5-phosphate <=> Indoleglycerol phosphate. 1-(2-Carboxyphenylamino)-1-deoxy-D-ribulose 5-phosphate <=> Indoleglycerol phosphate + CO2 + H2O (R03508, EC 4.1.1.48). Catalysed by indole-3-glycerol phosphate synthase: trpC (QG516_14065).
5. Indoleglycerol phosphate <=> L-Tryptophan. L-Serine + Indoleglycerol phosphate <=> L-Tryptophan + D-Glyceraldehyde 3-phosphate + H2O (R02722, EC 4.2.1.20). Catalysed by tryptophan synthase alpha chain: trpA (QG516_08705); tryptophan synthase beta chain: trpB (QG516_08710).

## Shikimate pathway, phosphoenolpyruvate + erythrose-4P => chorismate (module M00022, partly present)
1. Phosphoenolpyruvate + D-Erythrose 4-phosphate => 2-Dehydro-3-deoxy-D-arabino-heptonate 7-phosphate. Reaction R01826. No gene is listed for this step.
2. 2-Dehydro-3-deoxy-D-arabino-heptonate 7-phosphate => 3-Dehydroquinate. 2-Dehydro-3-deoxy-D-arabino-heptonate 7-phosphate <=> 3-Dehydroquinate + Orthophosphate (R03083, EC 4.2.3.4). Catalysed by 3-dehydroquinate synthase: QG516_06625, aroB (QG516_21065).
3. 3-Dehydroquinate <=> 3-Dehydroshikimate. 3-Dehydroquinate <=> 3-Dehydroshikimate + H2O (R03084, EC 4.2.1.10). Catalysed by 3-dehydroquinate dehydratase II: aroQ (QG516_00920).
4. 3-Dehydroshikimate <=> Shikimate. Reaction R02413. No gene is listed for this step.
5. Shikimate => Shikimate 3-phosphate. ATP + Shikimate <=> ADP + Shikimate 3-phosphate (R02412, EC 2.7.1.71). Catalysed by shikimate kinase: QG516_12015.
6. Shikimate 3-phosphate <=> 5-O-(1-Carboxyvinyl)-3-phosphoshikimate. Phosphoenolpyruvate + Shikimate 3-phosphate <=> Orthophosphate + 5-O-(1-Carboxyvinyl)-3-phosphoshikimate (R03460, EC 2.5.1.19). Catalysed by 3-phosphoshikimate 1-carboxyvinyltransferase: aroA (QG516_21050).
7. 5-O-(1-Carboxyvinyl)-3-phosphoshikimate => Chorismate. 5-O-(1-Carboxyvinyl)-3-phosphoshikimate <=> Chorismate + Orthophosphate (R01714, EC 4.2.3.5). Catalysed by chorismate synthase: aroC (QG516_21045).

## Phenylalanine biosynthesis, chorismate => phenylpyruvate => phenylalanine (module M00024, partly present)
1. Chorismate <=> Prephenate (R01715, EC 5.4.99.5). Catalysed by chorismate mutase: QG516_21055.
2. Prephenate => Phenylpyruvate. Prephenate <=> Phenylpyruvate + H2O + CO2 (R01373, EC 4.2.1.51). Catalysed by prephenate dehydratase: QG516_21060.
3. Phenylpyruvate <=> L-Phenylalanine. L-Phenylalanine + 2-Oxoglutarate <=> Phenylpyruvate + L-Glutamate (R00694, EC 2.6.1.1, 2.6.1.9). Catalysed by aspartate aminotransferase: QG516_04665, QG516_07305, QG516_14250, QG516_21030; histidinol-phosphate aminotransferase: hisC (QG516_09590); aspartate aminotransferase: QG516_25970.

## Tyrosine biosynthesis, chorismate => HPP => tyrosine (module M00025, partly present)
1. Chorismate <=> Prephenate. Reaction R01715 (QG516_21055), as in step 1 of module M00024.
2. Prephenate <=> 3-(4-Hydroxyphenyl)pyruvate. Prephenate + NADP+ <=> 3-(4-Hydroxyphenyl)pyruvate + CO2 + NADPH + H+ (R01730, EC 1.3.1.13). Catalysed by prephenate dehydrogenase (NADP+): QG516_01290.
3. 3-(4-Hydroxyphenyl)pyruvate <=> L-Tyrosine. L-Tyrosine + 2-Oxoglutarate <=> 3-(4-Hydroxyphenyl)pyruvate + L-Glutamate (R00734, EC 2.6.1.1, 2.6.1.9). Catalysed by aspartate aminotransferase: QG516_04665, QG516_07305, QG516_14250, QG516_21030; histidinol-phosphate aminotransferase: hisC; aspartate aminotransferase: QG516_25970.

## Further reactions
  L-Arogenate => L-Phenylalanine. L-Arogenate <=> L-Phenylalanine + H2O + CO2 (R00691, EC 4.2.1.51). Catalysed by prephenate dehydratase: QG516_21060.
  Indoleglycerol phosphate <=> Indole. Indoleglycerol phosphate <=> Indole + D-Glyceraldehyde 3-phosphate (R02340, EC 4.2.1.20). Catalysed by tryptophan synthase alpha chain: trpA; tryptophan synthase beta chain: trpB.
  Indole => L-Tryptophan. L-Serine + Indole <=> L-Tryptophan + H2O (R00674, EC 4.2.1.20). Catalysed by tryptophan synthase alpha chain: trpA; tryptophan synthase beta chain: trpB.
  L-Phenylalanine => L-Tyrosine. Tetrahydrobiopterin + L-Phenylalanine + Oxygen <=> Dihydrobiopterin + L-Tyrosine + H2O (R01795, EC 1.14.16.1). Catalysed by phenylalanine-4-hydroxylase: QG516_09960.

## Modules complete in this genome
  Tryptophan biosynthesis, chorismate => tryptophan (M00023)
